# Naphthalene degradation - Dactylosporangium vinaceum NRRL B-16297
KEGG pathway dvc00626
Organism: Dactylosporangium vinaceum NRRL B-16297 (Prokaryotes > Bacteria > Actinomycetota > Dactylosporangium)
The steps and any description are KEGG's general ones. This genome's genes are matched to them by orthology.
Class: Metabolism > Xenobiotics biodegradation and metabolism

Reactions:
* 1-Hydroxymethylnaphthalene => 1-Naphthaldehyde. 1-Hydroxymethylnaphthalene + NAD+ <=> 1-Naphthaldehyde + NADH + H+ (R06917, EC 1.1.1.1). Catalysed by S-(hydroxymethyl)glutathione dehydrogenase / alcohol dehydrogenase: Dvina_42745; acetaldehyde dehydrogenase / alcohol dehydrogenase: adhE (Dvina_23495).
* (2-Naphthyl)methanol => 2-Naphthaldehyde. (2-Naphthyl)methanol + NAD+ <=> 2-Naphthaldehyde + NADH + H+ (R06927, EC 1.1.1.1). Catalysed by S-(hydroxymethyl)glutathione dehydrogenase / alcohol dehydrogenase: Dvina_42745; acetaldehyde dehydrogenase / alcohol dehydrogenase: adhE.
